CTP biosynthesis via salvage pathway in Tissierella pigra

Class: Pyrimidine metabolism. Proteins placed by automatic annotation (unreviewed entries).

Sub-pathway: CTP from cytidine
Step 1 of 3: uridine/cytidine kinase (EC 2.7.1.48). Genes: udk (FYJ83_00090, A0A6N7XR41)
  cytidine + ATP = CMP + ADP + H(+) [RHEA:24674]
  uridine + ATP = UMP + ADP + H(+) [RHEA:16825]
